Organism: Beta vulgaris
Source: MapMan bin assignment (PLAZA 5.0)

Genes assigned to this bin (5):
EL10Ac1g02335, EL10Ac6g14943, EL10Ac8g18353, EL10Ac8g18354, EL10Ac9g22894

MapMan bin: Amino acid metabolism > degradation > branched-chain amino acid > branched-chain aminotransferase (BCAT)
Identifier: 4.2.7.1
Parent bin: Amino acid metabolism > degradation > branched-chain amino acid
